Organism: Roseicitreum antarcticum ZS2-28, genome GCF_014681765.1 (Alphaproteobacteria); 7 of 8 orthologous groups of one pathway present.

- CysN, Sulfate adenylyltransferase large subunit (COG2895; EC 2.7.7.4): H9529_RS03685 (WP_092889732.1, 637 aa)
- CysC, Adenylylsulfate kinase (COG0529; EC 2.7.1.25): H9529_RS03685 (WP_092889732.1, 637 aa)
- CysH, Phosphoadenylyl sulfate (PAPS) reductase (COG0175; EC 1.8.4.8): H9529_RS03680 (WP_092889735.1, 301 aa), H9529_RS11040 (WP_223814142.1, 253 aa)
- CysJ, Sulfite reductase alpha subunit (flavoprotein) (COG0369; EC 1.8.1.2): H9529_RS20390 (WP_092888326.1, 734 aa)
- CysI, Sulfite reductase beta subunit (hemoprotein) (COG0155; EC 1.8.1.2): H9529_RS01865 (WP_092885985.1, 473 aa), H9529_RS11045 (WP_092884255.1, 552 aa)
- CysE, Serine acetyltransferase (COG1045; EC 2.3.1.30): H9529_RS01270 (WP_092885787.1, 269 aa), H9529_RS13690 (WP_092885122.1, 172 aa)
- CysK, Cysteine synthase (COG0031; EC 2.5.1.47): H9529_RS02735 (WP_092891352.1, 342 aa)
Not found in this genome: MET3 (COG2046)

Pathway or system: Cysteine biosynthesis.
